Tyrosine metabolism in unclassified Phascolarctobacterium (metagenomic species pangenome msp_1880)
Subsystem of Gut microbiome atlas model msp_1880, a genome-scale metabolic model of unclassified Phascolarctobacterium (metagenomic species pangenome msp_1880). It holds 4 reactions.
The model file names no subsystems; reactions are grouped by the subsystem or pathway that their identifiers have in BiGG, VMH, KEGG or MetaCyc, so a group may be only a fragment of its pathway.

- H2O + 3-Fumarylpyruvate => Pyruvate + H+ + Fumarate in the cytosol. 3-Fumarylpyruvate acylhydrolase (EC 3.7.1.5), no gene assigned.
- 5-Carboxymethyl-2-hydroxymuconate => 5-Carboxy-2-oxohept-3-enedioate in the cytosol. 5-Carboxymethyl-2-hydroxymuconate (EC 5.3.3.10), no gene assigned.
- H+ + 5-Carboxy-2-oxohept-3-enedioate => CO2 + 2-Hydroxyhepta-2,4-dienedioate in the cytosol. 5-Oxopent-3-ene-1,2,5-tricarboxylate carboxy-lyase (EC 4.1.1.68), no gene assigned.
- 2-Hydroxyhepta-2,4-dienedioate => 2-Oxohept-3-enedioate in the cytosol. rxn02885 (EC 5.3.3.-), no gene assigned.